# GnRH secretion - Hyaena hyaena (striped hyena)
KEGG pathway hhv04929
Organism: Hyaena hyaena (striped hyena) (Eukaryotes > Animals > Mammals > Carnivora)
Projected from a reference pathway through KEGG orthologs, so not all of it need apply to this organism.
Class: Organismal Systems > Endocrine system

Hypothalamic gonadotropin-releasing hormone (GnRH) neurons are key regulators of reproduction. They release GnRH into the portal circulation. In turn, GnRH stimulates the pituitary gland to secrete follicle-stimulating hormone and luteinizing hormone (LH) to regulate gonadal functions. Gonadal steroids provide feedback to regulate GnRH release. GnRH neurons express the kisspeptin receptor, GPR 54, and kisspeptins potently stimulate the release of GnRH by depolarising and inducing sustained action potential firing in GnRH neurons. It is also demonstrated that Kisspeptin-GPR54 system positively regulates the GnRH expression  with a time course consistent with activation of Akt and MAP kinase signaling pathways.

## Interactions and regulation (reference wiring, genes placed by orthology)
* CACNA1G/CACNA1H/CACNA1I is linked to TRPC1/TRPC4/TRPC5 (relation type not given).
* GABBR1/GABBR2 is linked to KCNJ11 group (KCNJ11, KCNJ3, KCNJ6, KCNJ9, KCNJ5) (relation type not given).
* Estradiol-17beta is linked to KISS1 (relation type not given).
* KISS1 is linked to KISS1R (relation type not given).
* KISS1R is linked to GNA11/120238451 [GNAQ], PIK3R1 group (PIK3R1, PIK3R2, PIK3CB, PIK3CD, PIK3CA, 120247089 [PIK3R1_2_3]) and ARRB2/ARRB1 (relation type not given).
* GNA11/120238451 [GNAQ] is linked to PLCB1 group (PLCB1, PLCB4, PLCB2, PLCB3) (relation type not given).
* PLCB1 group is linked to Diacylglycerol and D-myo-Inositol 1,4,5-trisphosphate (relation type not given).
* Diacylglycerol is linked to PRKCA/PRKCB/PRKCG, TRPC1/TRPC4/TRPC5 and KCNJ11 group (relation type not given).
* PRKCA/PRKCB/PRKCG is linked to HRAS/KRAS/NRAS and KCNN1 group (KCNN1, KCNN2, KCNN3, KCNN4) (relation type not given).
* HRAS/KRAS/NRAS is linked to RAF1 (relation type not given).
* RAF1 is linked to MAP2K1/MAP2K2 (relation type not given).
* MAP2K1/MAP2K2 is linked to MAPK1/MAPK3 (relation type not given).
* MAPK1/MAPK3 is linked to GNRH1/120225899 [GNRH] (relation type not given).
* D-myo-Inositol 1,4,5-trisphosphate is linked to ITPR1/ITPR2/ITPR3 (relation type not given).
* ITPR1/ITPR2/ITPR3 is linked to Calcium cation (relation type not given).
* Calcium cation is linked to PRKCA/PRKCB/PRKCG (relation type not given).
* ARRB2/ARRB1 is linked to MAPK1/MAPK3 (relation type not given).
* PIK3R1 group is linked to AKT3/AKT2/AKT1 (relation type not given).
* AKT3/AKT2/AKT1 is linked to GNRH1/120225899 [GNRH] (relation type not given).
* Testosterone is linked to KISS1 (relation type not given).
* Estradiol-17beta is linked to ESR2 and GPER1 (relation type not given).
* ESR2 is linked to CACNA1G, CACNA1H and CACNA1I (relation type not given).

## Genes
* PIK3CB (120220979): phosphatidylinositol 4,5-bisphosphate 3-kinase catalytic subunit beta isoform [K00922; EC 2.7.1.153]
* PIK3CD (120233608): phosphatidylinositol 4,5-bisphosphate 3-kinase catalytic subunit delta isoform isoform X1 [K00922; EC 2.7.1.153]
* PIK3CA (120246696): phosphatidylinositol 4,5-bisphosphate 3-kinase catalytic subunit alpha isoform [K00922; EC 2.7.1.153]
* PIK3R1 (120219997): phosphatidylinositol 3-kinase regulatory subunit alpha isoform X1 [K02649]
* PIK3R2 (120239233): phosphatidylinositol 3-kinase regulatory subunit beta [K02649]
* 120247089: phosphoinositide-3-kinase regulatory subunit alpha/beta/delta [K02649]
* PRKCA (120234190): protein kinase C alpha type [K02677; EC 2.7.11.13]
* HRAS (120223392): GTPase HRas isoform X1 [K02833]
* GPER1 (120227919): G-protein coupled estrogen receptor 1 [K04246]
* RAF1 (120231327): RAF proto-oncogene serine/threonine-protein kinase isoform X1 [K04366; EC 2.7.11.1]
* MAP2K1 (120221655): dual specificity mitogen-activated protein kinase kinase 1 [K04368; EC 2.7.12.2]
* MAP2K2 (120242086): dual specificity mitogen-activated protein kinase kinase 2 [K04369; EC 2.7.12.2]
* MAPK1 (120238830): mitogen-activated protein kinase 1 isoform X1 [K04371; EC 2.7.11.24]
* MAPK3 (120242212): mitogen-activated protein kinase 3 isoform X1 [K04371; EC 2.7.11.24]
* ARRB2 (120226697): beta-arrestin-2 [K04439]
* ARRB1 (120229571): beta-arrestin-1 isoform X1 [K04439]
* AKT3 (120235277): RAC-gamma serine/threonine-protein kinase [K04456; EC 2.7.11.1]
* AKT2 (120244696): RAC-beta serine/threonine-protein kinase [K04456; EC 2.7.11.1]
* AKT1 (120247774): RAC-alpha serine/threonine-protein kinase [K04456; EC 2.7.11.1]
* GABBR1 (120226573): gamma-aminobutyric acid type B receptor subunit 1 isoform X1 [K04615]
* GABBR2 (120233517): gamma-aminobutyric acid type B receptor subunit 2 [K04615]
* 120238451: guanine nucleotide-binding protein G(q) subunit alpha [K04634]
* GNA11 (120242104): guanine nucleotide-binding protein subunit alpha-11 [K04635]
* CACNA1C (120243774): voltage-dependent L-type calcium channel subunit alpha-1C [K04850]
* CACNA1D (120239388): voltage-dependent L-type calcium channel subunit alpha-1D isoform X1 [K04851]
* CACNA1F (120221013): voltage-dependent L-type calcium channel subunit alpha-1F [K04853]
* CACNA1G (120229078): voltage-dependent T-type calcium channel subunit alpha-1G isoform X1 [K04854]
* CACNA1H (120241536): voltage-dependent T-type calcium channel subunit alpha-1H isoform X1 [K04855]
* CACNA1I (120234330): voltage-dependent T-type calcium channel subunit alpha-1I [K04856]
* CACNA1S (120228884): voltage-dependent L-type calcium channel subunit alpha-1S [K04857]
* KCNN1 (120239145): potassium intermediate/small conductance calcium-activated channel subfamily N member 1 [K04942]
* KCNN2 (120246976): potassium intermediate/small conductance calcium-activated channel subfamily N member 2 [K04943]
* KCNN3 (120244712): potassium intermediate/small conductance calcium-activated channel subfamily N member 3 [K04944]
* KCNN4 (120244361): potassium intermediate/small conductance calcium-activated channel subfamily N member 4 [K04945]
* HCN1 (120233065): hyperpolarization activated cyclic nucleotide-gated potassium channel 1 [K04954]
* HCN2 (120242366): hyperpolarization activated cyclic nucleotide-gated potassium channel 2 [K04955]
* HCN3 (120244692): hyperpolarization activated cyclic nucleotide-gated potassium channel 3 [K04956]
* ITPR1 (120237135): inositol 1,4,5-trisphosphate receptor type 1 isoform X1 [K04958]
* ITPR2 (120237482): inositol 1,4,5-trisphosphate receptor type 2 isoform X1 [K04959]
* ITPR3 (120238181): inositol 1,4,5-trisphosphate receptor type 3 isoform X1 [K04960]
* TRPC1 (120221755): transient receptor potential cation channel subfamily C member 1 [K04964]
* TRPC4 (120246212): transient receptor potential cation channel subfamily C member 4 [K04967]
* TRPC5 (120241986): transient receptor potential cation channel subfamily C member 5 [K04968]
* KCNJ3 (120223709): G protein-activated inward rectifier potassium channel 1 [K04997]
* KCNJ5 (120237106): G protein-activated inward rectifier potassium channel 4 [K04999]
* KCNJ6 (120230240): G protein-activated inward rectifier potassium channel 2 [K05000]
* KCNJ9 (120241356): G protein-activated inward rectifier potassium channel 3 [K05002]
* KCNJ11 (120234784): potassium inwardly-rectifying channel subfamily J member 11 [K05004]
* 120225899: progonadoliberin-2 [K05252]
* GNRH1 (120244082): progonadoliberin-1 [K05252]
* PLCB1 (120226357): 1-phosphatidylinositol 4,5-bisphosphate phosphodiesterase beta-1 [K05858; EC 3.1.4.11]
* PLCB4 (120226638): 1-phosphatidylinositol 4,5-bisphosphate phosphodiesterase beta-4 isoform X1 [K05858; EC 3.1.4.11]
* PLCB2 (120232253): 1-phosphatidylinositol 4,5-bisphosphate phosphodiesterase beta-2 [K05858; EC 3.1.4.11]
* PLCB3 (120240178): 1-phosphatidylinositol 4,5-bisphosphate phosphodiesterase beta-3 [K05858; EC 3.1.4.11]
* SPP1 (120226352): osteopontin isoform X1 [K06250]
* KRAS (120223531): GTPase KRas [K07827]
* NRAS (120243068): GTPase NRas [K07828]
* KISS1R (120242409): kiSS-1 receptor [K08374]
* LHB (120240816): LOW QUALITY PROTEIN: lutropin subunit beta [K08521]
* CGA (120221839): glycoprotein hormones alpha chain [K08522]
* ESR2 (120238434): estrogen receptor beta isoform X1 [K08551]
* PRKCB (120233260): protein kinase C beta type isoform X1 [K19662; EC 2.7.11.13]
* PRKCG (120239766): protein kinase C gamma type [K19663; EC 2.7.11.13]
* KISS1 (120228845): metastasis-suppressor KiSS-1 [K23140]
